Organism: Schaalia meyeri W712, genome GCF_001262055.1 (Actinomycetota); 3 of 8 orthologous groups of one pathway present.

- dxs, Deoxyxylulose-5-phosphate synthase (COG1154; EC 2.2.1.7): ADJ76_RS02550 (WP_050694657.1, 633 aa)
  D-glyceraldehyde 3-phosphate + pyruvate + H(+) = 1-deoxy-D-xylulose 5-phosphate + CO2
- SNZ1, Pyridoxal 5'-phosphate synthase subunit PdxS (COG0214; EC 4.3.3.6): ADJ76_RS02720 (WP_050694683.1, 300 aa)
  aldehydo-D-ribose 5-phosphate + D-glyceraldehyde 3-phosphate + L-glutamine = pyridoxal 5'-phosphate + L-glutamate + phosphate + 3 H2O + H(+)
- SNZ2, Pyridoxal 5'-phosphate synthase subunit PdxT (glutamine amidotransferase) (COG0311; EC 4.3.3.6): ADJ76_RS02725 (WP_050694684.1, 197 aa)
  aldehydo-D-ribose 5-phosphate + D-glyceraldehyde 3-phosphate + L-glutamine = pyridoxal 5'-phosphate + L-glutamate + phosphate + 3 H2O + H(+)
Not found in this genome: PdxB (COG1052), pdxA (COG1995), pdxJ (COG0854), pdxK (COG2240), pdxH (COG0259)

Pathway or system: Pyridoxal phosphate biosynthesis.
